coumarin biosynthesis (via 2-coumarate)

Organism: Panicum hallii
Source: PhalliiCyc enzyme list, placed on PMN pathways by enzyme name (computationally predicted pathway/genome database)

Identifier: PWY-5176
Pathway class: Coumarins Biosynthesis
Linked pathways: trans-cinnamate -> phenylpropanoid biosynthesis, initial reactions
Evidence in the reference record: experimental
References: PMID 15579073, 16472213, 15579072, 4153528, 13917373, 16661155, 14458750, 13753452, 5921806, 16656000, 5836500, 16662108, 13673026

Summary (from the reference record of this pathway):
ARACYC The presence of this pathway in Arabidopsis has been inferred based on the observation of o- and p-coumarate in Arabidopsis metabolite profilies (Sumner, personal communication). METACYC General background: A widespread group of phenolics in plants termed coumarins constitute lactones of phenylpropanoids with a 2H-benzopyran-2-one nucleus. At least 1000 natural occurring coumarins, among them about 300 simple coumarins have been found in many families of higher plants with an especially high number of structural variations encountered in the Apiaceae. The biosynthesis of the simplest member described in this pathway, i.e. coumarin represents both the specific compound and serves as an eponym of the entire compound class. Coumarin belongs to the most common coumarins in plants. The numerous pharmacological and physiological effects of coumarin and its more complex derivatives such as the furanocoumarins and prenylated coumarins have drawn significant interest of researchers across different scientific areas. Coumarins are known to exhibit anti-inflammatory as well as antioxidant activities and often serve as model compounds for synthetic drugs [PMID 15579073] [PMID 16472213]. Moreover, extensive research into their pharmacological and therapeutic properties for many years has resulted in the acknowledgment of their therapeutic role in the treatment of cancer [PMID 15579072]. About the pathway: In contrast to most of the coumarins, which are biosynthesized through 4-coumaric acid and umbelliferone, the formation of coumarin occurs via 2-coumaric acid [PMID 4153528]. In general phenylalanine and trans-cinnamic acid are considered the precursor for the coumarin biosynthesis but Stoker [PMID 13917373] also reported the formation of coumarin from cis-cinnamic acid. Although free coumarin is found in small amounts in plants their β-glucoside(s) is the predominant accumulating compound. The corresponding glucosyltransferase has been partially purified from and characterized in Melilotus alba [PMID 16661155]. Interestingly, the formed trans-2-coumarate β-D-glucoside was not accepted as substrate for the subsequent β-glucosidase reaction. The enzyme only catalyzed the cis-isomer, i.e. coumarinic acid β-D-glucoside (also referred to as bound coumarin - [PMID 14458750]) forming coumarinate [PMID 13753452]. The way the isomerization occurs is not entirely resolved. While there is strong evidence that the trans-cis isomerization occurs spontaneously by means of UV-light [PMID 5921806] [PMID 16656000] the existence of a light-induced isomerase enzyme system has not been ruled out. Stoker [PMID 5836500] presented evidence for the involvement of an isomerase system in this process and found that plants kept in daylight or in the dark did not significantly differ with regard to the amount of coumarin. The last step of the pathway is the spontaneous lactonization of coumarinate forming coumarin. The typical 'hay' smell of coumarin is only found when plants are wounded. It has been established that the glucosylated coumarins accumulate in the vacuole while the β-glucosidase is located to the extraplasmatic space [PMID 16662108]. Hence, the physical contact of the enzyme and its substrate (coumarin glucosides) only occurs after the breakup of the cell and its organelles. Coumarin itself is not a dead end product but is rather readily further metabolized [PMID 13673026].

Steps:
1. H+ + trans-cinnamate + dioxygen + NADPH => H2O + NADP+ + 2-coumarate (EC 1.14.13.14; TRANS-CINNAMATE-2-MONOOXYGENASE-RXN)
   no enzyme is linked to this step in the database
2. UDP-α-D-glucose + 2-coumarate => H+ + trans-β-D-glucosyl-2-hydroxycinnamate + UDP (EC 2.4.1.114; 2.4.1.114-RXN)
   enzyme: o-coumarate glucosyltransferase, encoded by Pahal.5G231700, Pahal.8G116200, Pahal.3G334700, Pahal.9G423300, Pahal.9G423500, Pahal.9G425900, Pahal.9G426400, Pahal.9G557000
3. trans-β-D-glucosyl-2-hydroxycinnamate => cis-β-D-glucosyl-2-hydroxycinnamate (EC 5.2.1; RXN-8035)
   no enzyme is linked to this step in the database
4. cis-β-D-glucosyl-2-hydroxycinnamate + H2O => coumarinate + D-glucopyranose (EC 3.2.1.21; RXN-8036)
   no enzyme is linked to this step in the database
5. H+ + coumarinate => coumarin + H2O (RXN-8037; spontaneous)

Genes (8): Pahal.5G231700, Pahal.8G116200, Pahal.3G334700, Pahal.9G423300, Pahal.9G423500, Pahal.9G425900, Pahal.9G426400, Pahal.9G557000
